# RNA processing > RNA modification > pseudouridylation > Pus10-type tRNA pseudouridine synthase

Organism: Chondrus crispus
Source: MapMan bin assignment (Mercator4 X4, Ensembl Plants 39)

Genes assigned to this bin (1):
- CHC_T00005989001 (hypothetical protein)

Identifier: 16.7.2.7
Parent bin: RNA processing > RNA modification > pseudouridylation
